Dimethylallyl diphosphate biosynthesis in Actinoplanes philippinensis

Class: Isoprenoid biosynthesis. Proteins placed by automatic annotation (unreviewed entries).

Sub-pathway: dimethylallyl diphosphate from (2E)-4-hydroxy-3-methylbutenyl diphosphate
Step 1 of 1: 4-hydroxy-3-methylbut-2-enyl diphosphate reductase (EC 1.17.7.4). Genes: ispH (SAMN05421541_111339, A0A1I2J4J8)
  dimethylallyl diphosphate + 2 oxidized [2Fe-2S]-[ferredoxin] + H2O = (2E)-4-hydroxy-3-methylbut-2-enyl diphosphate + 2 reduced [2Fe-2S]-[ferredoxin] + 2 H(+) [RHEA:24825]
  isopentenyl diphosphate + 2 oxidized [2Fe-2S]-[ferredoxin] + H2O = (2E)-4-hydroxy-3-methylbut-2-enyl diphosphate + 2 reduced [2Fe-2S]-[ferredoxin] + 2 H(+) [RHEA:24488]

Sub-pathway: dimethylallyl diphosphate from isopentenyl diphosphate
Step 1 of 1: isopentenyl-diphosphate Delta-isomerase (EC 5.3.3.2). Genes: idi (SAMN05421541_1177, A0A1I2KMA7)
  isopentenyl diphosphate = dimethylallyl diphosphate [RHEA:23284]
